MapMan bin: Amino acid metabolism > degradation > branched-chain amino acid > branched-chain alpha-keto acid dehydrogenase complex > E3 dihydrolipoamide dehydrogenase component
Species: Chondrus crispus
Database: MapMan bin assignment (Mercator4 X4, Ensembl Plants 39)
Identifier: 4.2.7.2.3
Parent bin: Amino acid metabolism > degradation > branched-chain amino acid > branched-chain alpha-keto acid dehydrogenase complex

Genes assigned to this bin (1):
- CHC_T00010287001 (lipoamide dehydrogenase)
